L-threonine degradation via oxydo-reductase pathway in Knoellia sinensis KCTC 19936

Class: Amino-acid degradation. Proteins placed by automatic annotation (unreviewed entries).

Sub-pathway: glycine from L-threonine
Step 2 of 2: glycine C-acetyltransferase (EC 2.3.1.29). Genes: kbl (N802_11085, A0A0A0J7V5)
  glycine + acetyl-CoA = (2S)-2-amino-3-oxobutanoate + CoA [RHEA:20736]
